# Longevity regulating pathway - multiple species - Anopheles maculipalpis
KEGG pathway amap04213
Organism: Anopheles maculipalpis (Eukaryotes > Animals > Insects > Diptera)
Genes are placed on KEGG's reference pathway by orthology. The organism may not use every step.
Only part of this genome's gene assignments is listed here.
Class: Organismal Systems > Aging

[Interactions and regulation (reference wiring, genes placed by orthology)]
- Ras85D activates Pi3K92E/Pi3K21B.
- Pi3K92E/Pi3K21B activates Phosphatidylinositol-3,4,5-trisphosphate.
- Phosphatidylinositol-3,4,5-trisphosphate activates Akt.
- Akt activates rut group (rut, Adcy2, Ac3, Adcy8, Ac13E).
- Akt inhibits foxo by phosphorylation.
- Akt activates Tor/raptor by phosphorylation.
- Akt indirectly activates AMPKalpha/alc.
- rut group activates 3',5'-Cyclic AMP.
- 3',5'-Cyclic AMP activates 126558435 [PKA]/126564991 [PKA].
- 126558435 [PKA]/126564991 [PKA] inhibits foxo by phosphorylation.
- foxo induces expression of Sod2, 126562091 [katE] and Atg5.
- AMPKalpha/alc inhibits Tor/raptor.
- Tor/raptor activates S6k by phosphorylation.
- foxo induces expression of Sod2 group (Sod2, Sod3, 126559313 [SOD1], 126567325 [SOD1]) and 126557395 [HSPA1_6_8]/126561828 [HSPA1_6_8]/126563010 [CRYAB].
- Tor/raptor inhibits Thor.
- Thor induces expression of Sod2 group and 126557395 [HSPA1_6_8]/126561828 [HSPA1_6_8]/126563010 [CRYAB].
- 126568735 [INSR] activates Pi3K92E.
- Pi3K92E activates Phosphatidylinositol-3,4,5-trisphosphate.
- S6k inhibits fkh.
- fkh induces expression of Sod2 and 126562091 [katE].
- Ras85D activates ACXD.
- ACXD activates 3',5'-Cyclic AMP.

[Genes]
- Pi3K92E (126567510): phosphatidylinositol 4,5-bisphosphate 3-kinase catalytic subunit beta isoform [K00922; EC 2.7.1.153]
- ACXD (126561431): adenylyl cyclase X E [K01768; EC 4.6.1.1]
- Pi3K21B (126563530): phosphoinositide-3-kinase regulatory subunit alpha/beta/delta [K02649]
- 126557395: heat shock protein 70 A1-like [K03283]
- 126561828: heat shock 70 kDa protein cognate 4-like [K03283]
- 126562091: catalase-like [K03781; EC 1.11.1.6]
- 126558435: cAMP-dependent protein kinase catalytic subunit 1 [K04345; EC 2.7.11.11]
- 126564991: cAMP-dependent protein kinase catalytic subunit alpha-like [K04345; EC 2.7.11.11]
- Akt (126557571): RAC serine/threonine-protein kinase [K04456; EC 2.7.11.1]
- 126568735: LOW QUALITY PROTEIN: insulin-like receptor [K04527; EC 2.7.10.1]
- Sod2 (126567444): superoxide dismutase [Mn], mitochondrial [K04564; EC 1.15.1.1]
- 126559313: superoxide dismutase [Cu-Zn]-like [K04565; EC 1.15.1.1]
- Sod3 (126563014): uncharacterized protein LOC126563014 [K04565; EC 1.15.1.1]
- 126567325: uncharacterized protein LOC126567325 [K04565; EC 1.15.1.1]
- S6k (126561159): ribosomal protein S6 kinase beta-2 [K04688; EC 2.7.11.1]
- HDAC1 (126562134): histone deacetylase HDAC1 [K06067; EC 3.5.1.98]
- AMPKalpha (126557580): 5'-AMP-activated protein kinase catalytic subunit alpha-2 [K07198; EC 2.7.11.31]
- alc (126565144): 5'-AMP-activated protein kinase, regulatory beta subunit [K07199]
- Tor (126563728): serine/threonine-protein kinase Tor [K07203; EC 2.7.11.1]
- raptor (126563851): regulatory associated protein of mTOR [K07204]
- Ras85D (126559155): GTPase KRas [K07827]
- fkh (126557911): forkhead box protein A2, hepatocyte nuclear factor 3-beta [K08035]
- rut (126560653): Ca(2+)/calmodulin-responsive adenylate cyclase [K08041; EC 4.6.1.1]
- Adcy2 (126568775): adenylate cyclase type 2 isoform X1 [K08042; EC 4.6.1.1]
- Ac3 (126563912): adenylate cyclase type 3 [K08043; EC 4.6.1.1]
- Adcy8 (126559659): adenylyl cyclase 78C [K08048; EC 4.6.1.1]
- Ac13E (126563278): adenylate cyclase type 9 [K08049; EC 4.6.1.1]
- Atg5 (126556267): autophagy-related protein 5 [K08339]
- foxo (126557476): forkhead box protein O3 [K09408]
- 126563010: protein lethal(2)essential for life-like [K09542]
- Thor (126565632): eukaryotic translation initiation factor 4E binding protein 2 [K18644]
- Ilp7 (126559274): insulin-like peptide 7 [K19805]
